Tryptophan metabolism - Theobroma cacao (cacao)
KEGG pathway tcc00380
Organism: Theobroma cacao (cacao) (Eukaryotes > Plants > Eudicots > Mallow family)
Genes are placed on KEGG's reference pathway by orthology. The organism may not use every step.
Class: Metabolism > Amino acid metabolism

[Melatonin biosynthesis, plants, tryptophan => serotonin => melatonin (module M00936, complete in this genome)]
(1) L-Tryptophan => Tryptamine. L-Tryptophan <=> Tryptamine + CO2 (R00685, EC 4.1.1.105, 4.1.1.28). Catalysed by aromatic-L-amino-acid/L-tryptophan decarboxylase: 18599967, 18599968, 18607061, 18607063, 18608593, AAS (18613049).
(2) Tryptamine => Serotonin. Tryptamine + [Reduced NADPH---hemoprotein reductase] + Oxygen <=> Serotonin + [Oxidized NADPH---hemoprotein reductase] + H2O (R12659, EC 1.14.14.186). Catalysed by tryptamine 5-hydroxylase: 18609663.
(3) Serotonin => N-Acetylserotonin. Acetyl-CoA + Serotonin <=> CoA + N-Acetylserotonin (R02911, EC 2.3.1.87). Catalysed by aralkylamine N-acetyltransferase: NSI (18602183), 18610130.
(4) N-Acetylserotonin => Melatonin. S-Adenosyl-L-methionine + N-Acetylserotonin <=> S-Adenosyl-L-homocysteine + Melatonin (R03130, EC 2.1.1.4). Catalysed by caffeic acid 3-O-methyltransferase / acetylserotonin O-methyltransferase / flavone 3'-O-methyltransferase: 108661886, 108663133, 18507240, 18587033, 18589881, 18589884, 18592353, 18599823, 18599828, 18601594, OMT1 (18605869), 18605934; acetylserotonin O-methyltransferase, plant: 18596771, 18596772, 18607475, 18608674, 18608675.

[Further reactions]
5-Hydroxy-L-tryptophan => Serotonin. 5-Hydroxy-L-tryptophan <=> Serotonin + CO2 (R02701, EC 4.1.1.28). Catalysed by aromatic-L-amino-acid/L-tryptophan decarboxylase: 18599967, 18599968, 18607061, 18607063, 18608593, AAS.
3-Hydroxyanthranilate => Cinnavalininate. 2 3-Hydroxyanthranilate + 4 Oxygen <=> Cinnavalininate + 2 Superoxide + 2 Hydrogen peroxide + 2 H+ (R02670, EC 1.11.1.6). Catalysed by catalase: 18591705, 18610656.
Indole-3-acetate => 2-Oxoindole-3-acetate. Indole-3-acetate + 2-Oxoglutarate + Oxygen <=> 2-Oxoindole-3-acetate + Succinate + CO2 (R12501, EC 1.14.11.-). Catalysed by 2-oxoglutarate-dependent dioxygenase: 18612247.
Indole-3-acetaldehyde => Indole-3-acetate. Indole-3-acetaldehyde + NAD+ + H2O <=> Indole-3-acetate + NADH + H+ (R02678, EC 1.2.1.3). Catalysed by aldehyde dehydrogenase (NAD+): 18589829, ALDH3H1 (18592364), 18600736, ALDH22A1 (18603641), ALDH2B4 (18603880), 18609398, ALDH3F1 (18610826), 18611954; aldehyde dehydrogenase family 7 member A1: ALDH7B4 (18596241).
Indolepyruvate => Indole-3-acetate. Indolepyruvate + NADPH + H+ + Oxygen <=> Indole-3-acetate + NADP+ + H2O + CO2 (R10181, EC 1.14.13.168). Catalysed by indole-3-pyruvate monooxygenase: YUC6 (18587919), YUC2 (18588604), 18588955, YUC3 (18602859), 18611842, 18611843, 18613017, 18613468.
Indolepyruvate => L-Tryptophan. L-Methionine + Indolepyruvate <=> 4-Methylthio-2-oxobutanoic acid + L-Tryptophan (R12055, EC 2.6.1.-). Catalysed by aromatic aminotransferase: 18588940, 18595848.
(Indol-3-yl)acetamide => Indole-3-acetate. (Indol-3-yl)acetamide + H2O <=> Indole-3-acetate + Ammonia (R03096, EC 3.5.1.4). Catalysed by amidase: 108660783, 108660994, 18599793, 18600400, 18600401, 18607599.
Indolylmethylthiohydroximate => Indolylmethyl-desulfoglucosinolate. Indolylmethylthiohydroximate + UDP-glucose <=> Indolylmethyl-desulfoglucosinolate + UDP (R08164, EC 2.4.1.195). Catalysed by N-hydroxythioamide S-beta-glucosyltransferase: 18603841, UGT74B1 (18609376).
L-Tryptophan => Indolepyruvate. L-Tryptophan + Pyruvate <=> Indolepyruvate + L-Alanine (R10180, EC 2.6.1.99). Catalysed by L-tryptophan---pyruvate aminotransferase: TAR2 (18604012), 18609529.
2-Oxoadipate => Glutaryl-CoA. 2-Oxoadipate + CoA + NAD+ <=> Glutaryl-CoA + CO2 + NADH + H+ (R01933, EC 1.2.1.-). Catalysed by dihydrolipoyl dehydrogenase: LPD1 (18603617), 18603721; 2-oxoglutarate dehydrogenase E2 component (dihydrolipoamide succinyltransferase): 18593470, 18597180.
Crotonoyl-CoA => (S)-3-Hydroxybutanoyl-CoA. (S)-3-Hydroxybutanoyl-CoA <=> Crotonoyl-CoA + H2O (R03026, EC 4.2.1.17). Catalysed by enoyl-CoA hydratase: ECHIA (18603666).
Acetoacetyl-CoA => Acetyl-CoA. 2 Acetyl-CoA <=> CoA + Acetoacetyl-CoA (R00238, EC 2.3.1.9). Catalysed by acetyl-CoA C-acetyltransferase: AACT1 (18597350), 18612494.
5-Hydroxykynurenine => 5-Hydroxykynurenamine. 5-Hydroxykynurenamine + CO2 <=> 5-Hydroxykynurenine (R04909, EC 4.1.1.28). Catalysed by aromatic-L-amino-acid/L-tryptophan decarboxylase: 18599967, 18599968, 18607061, 18607063, 18608593, AAS.
5-Hydroxyindoleacetaldehyde => 5-Hydroxyindoleacetate. 5-Hydroxyindoleacetaldehyde + NAD+ + H2O <=> 5-Hydroxyindoleacetate + H+ + NADH (R04903, EC 1.2.1.3). Catalysed by aldehyde dehydrogenase (NAD+): 18589829, ALDH3H1, 18600736, ALDH22A1, ALDH2B4, 18609398, ALDH3F1, 18611954; aldehyde dehydrogenase family 7 member A1: ALDH7B4.

[Compounds on the reference map, across all species]
Acetyl-CoA; L-Tryptophan; Anthranilate; 2-Oxoadipate; L-Kynurenine; Indolepyruvate; Acetoacetyl-CoA; Tryptamine; Indole; Glutaryl-CoA; 3-Hydroxyanthranilate; Indole-3-acetaldehyde; 5-Hydroxy-L-tryptophan; Serotonin; Crotonoyl-CoA; Indole-3-acetate; Indole-3-ethanol; N-Acetylserotonin; 7,8-Dihydroxykynurenate; (S)-3-Hydroxybutanoyl-CoA; 7,8-Dihydro-7,8-dihydroxykynurenate; 4-(2-Aminophenyl)-2,4-dioxobutanoate; Melatonin; 4-Hydroxy-2-quinolinecarboxylic acid; 2-Aminophenol; 2-Aminophenoxazin-3-one; N-Acetylisatin; 2-Aminomuconate; N-Acetylindoxyl; Xanthurenic acid; (Indol-3-yl)acetamide; L-Formylkynurenine; 2,3-Dihydroxyindole; Indole-3-acetaldehyde oxime; 3-Indoleacetonitrile; 3-Hydroxy-L-kynurenine; (Indol-3-yl)glycolaldehyde; gamma-Oxalocrotonate; 2-Formylaminobenzaldehyde; Quinolinate; 2-Aminomuconate semialdehyde; 2-Amino-3-carboxymuconate semialdehyde; 5-Hydroxyindoleacetaldehyde; 5-Hydroxyindoleacetate; 3-Hydroxykynurenamine; 4,8-Dihydroxyquinoline; 5-Hydroxykynurenamine; 4,6-Dihydroxyquinoline; Cinnavalininate; 5-(3'-Carboxy-3'-oxopropenyl)-4,6-dihydroxypicolinate; Formyl-N-acetyl-5-methoxykynurenamine; 6-Hydroxymelatonin; 3-Methylindolepyruvate; 4-(2-Amino-3-hydroxyphenyl)-2,4-dioxobutanoate; 5-Hydroxyindolepyruvate; Formyl-5-hydroxykynurenamine; 5-Hydroxy-N-formylkynurenine; 5-Hydroxykynurenine; 4-(2-Amino-5-hydroxyphenyl)-2,4-dioxobutanoate; Formylanthranilate; 5-(2'-Formylethyl)-4,6-dihydroxypicolinate; 5-(2'-Carboxyethyl)-4,6-dihydroxypicolinate; 5-(3'-Carboxy-3'-oxopropyl)-4,6-dihydroxypicolinate; Indoxyl; 5-Methoxytryptamine; 5-Methoxyindoleacetate; 6-Hydroxykynurenate; 8-Methoxykynurenate; 3-Methoxyanthranilate; 5-Hydroxyindoleacetylglycine; 3-Methyldioxyindole; 2-Formaminobenzoylacetate; Glucobrassicin; N-Methylserotonin; N-Methyltryptamine; Skatole; Picolinic acid; Indolylmethylthiohydroximate; Indolylmethyl-desulfoglucosinolate; S-(Indolylmethylthiohydroximoyl)-L-cysteine; N-Hydroxyl-tryptamine; (R)-(Indol-3-yl)lactate; 2-Oxoindole-3-acetate; Didemethylasterriquinone D

[Modules complete in this genome]
Melatonin biosynthesis, plants, tryptophan => serotonin => melatonin (M00936)

[Related pathways]
Glycolysis / Gluconeogenesis; Phenylalanine, tyrosine and tryptophan biosynthesis; Nicotinate and nicotinamide metabolism
